Organism: Candidatus Entotheonella factor. Proteins placed by automatic annotation (unreviewed entries).

Member: D-glycero-beta-D-manno-heptose 1-phosphate adenylyltransferase (EC 2.7.7.70); D-glycero-beta-D-manno-heptose-7-phosphate kinase (EC 2.7.1.167). Genes: hldE (ETSY1_15465, W4LMM5)
  D-glycero-beta-D-manno-heptose 1-phosphate + ATP + H(+) = ADP-D-glycero-beta-D-manno-heptose + diphosphate [RHEA:27465]
  D-glycero-beta-D-manno-heptose 7-phosphate + ATP = D-glycero-beta-D-manno-heptose 1,7-bisphosphate + ADP + H(+) [RHEA:27473]
Member: lipid IVA 3-deoxy-D-manno-octulosonic acid transferase (EC 2.4.99.12). Genes: ETSY1_01205 (W4LYC2)
  lipid IVA (E. coli) + CMP-3-deoxy-beta-D-manno-octulosonate = alpha-Kdo-(2->6)-lipid IVA (E. coli) + CMP + H(+) [RHEA:28066]

Pathway: LPS core biosynthesis (bacterial outer membrane biogenesis) in Candidatus Entotheonella factor.
